# Protein modification > phosphorylation > STE protein kinase superfamily > protein kinase (MAPKK)

Organism: Spirodela polyrhiza
Source: MapMan bin assignment (MapMan store resource 545)

Genes assigned to this bin (6):
- spipo12g0053200
- spipo14g0033200
- spipo15g0037300
- spipo21g0022400
- spipo21g0033700
- spipo28g0018300

Identifier: 18.4.2.1
Parent bin: Protein modification > phosphorylation > STE protein kinase superfamily
